A KEGG organism pathway
Organism: Lagopus muta (rock ptarmigan) (Eukaryotes > Animals > Birds > Galliformes)
The steps and any description are KEGG's general ones. This genome's genes are matched to them by orthology.

Reactions:
* 1D-myo-Inositol 3-phosphate => myo-Inositol. 1D-myo-Inositol 3-phosphate + H2O <=> myo-Inositol + Orthophosphate (R01187, EC 3.1.3.25). Catalysed by myo-inositol-1(or 4)-monophosphatase: IMPA1 (125690415), IMPA2 (125690615).
* myo-Inositol + CDP-diacylglycerol => 1-Phosphatidyl-D-myo-inositol. CDP-diacylglycerol + myo-Inositol <=> CMP + 1-Phosphatidyl-D-myo-inositol (R01802, EC 2.7.8.11). Catalysed by CDP-diacylglycerol--inositol 3-phosphatidyltransferase: CDIPT (125687638).
* 1-Phosphatidyl-D-myo-inositol => 1,2-Diacyl-sn-glycerol + Inositol 1-phosphate. 1-Phosphatidyl-D-myo-inositol + H2O <=> Inositol 1-phosphate + 1,2-Diacyl-sn-glycerol (R03332, EC 3.1.4.11). Catalysed by phosphatidylinositol phospholipase C, gamma-1: 125690472, PLCG1 (125701080); phosphatidylinositol phospholipase C, delta: PLCD3 (125684552), PLCD1 (125696260), PLCD4 (125697172); phosphatidylinositol phospholipase C, beta: PLCB4 (125690171), PLCB1 (125690172), PLCB2 (125694452); phosphatidylinositol phospholipase C, gamma-2: PLCG2 (125699039); phosphatidylinositol phospholipase C, epsilon: PLCE1 (125694243); phosphatidylinositol phospholipase C, zeta: PLCZ1 (125699315).
* Inositol 1-phosphate => myo-Inositol. Inositol 1-phosphate + H2O <=> myo-Inositol + Orthophosphate (R01185, EC 3.1.3.25). Catalysed by myo-inositol-1(or 4)-monophosphatase: IMPA1, IMPA2.
* 1,2-Diacyl-sn-glycerol => Phosphatidate. ATP + 1,2-Diacyl-sn-glycerol <=> ADP + Phosphatidate (R02240, EC 2.7.1.107). Catalysed by diacylglycerol kinase (ATP): DGKA (125685550), DGKI (125686658), DGKQ (125687195), DGKH (125687519), DGKZ (125694588), DGKB (125695743), 125697659, DGKD (125697869), 125699820, DGKE (125702087).
* Phosphatidate => CDP-diacylglycerol. CTP + Phosphatidate <=> Diphosphate + CDP-diacylglycerol (R01799, EC 2.7.7.41). Catalysed by phosphatidate cytidylyltransferase: CDS2 (125685213), CDS1 (125692194).
* 1-Phosphatidyl-D-myo-inositol => 1-Phosphatidyl-1D-myo-inositol 4-phosphate. ATP + 1-Phosphatidyl-D-myo-inositol <=> ADP + 1-Phosphatidyl-1D-myo-inositol 4-phosphate (R03361, EC 2.7.1.67). Catalysed by phosphatidylinositol 4-kinase A: PI4KA (125701527); phosphatidylinositol 4-kinase type 2: PI4K2B (125691987), PI4K2A (125693728); phosphatidylinositol 4-kinase B: PI4KB (125685742).
* 1-Phosphatidyl-1D-myo-inositol 4-phosphate => 1-Phosphatidyl-D-myo-inositol 4,5-bisphosphate. ATP + 1-Phosphatidyl-1D-myo-inositol 4-phosphate <=> ADP + 1-Phosphatidyl-D-myo-inositol 4,5-bisphosphate (R03469, EC 2.7.1.68). Catalysed by 1-phosphatidylinositol-4-phosphate 5-kinase: PIP5K1C (125684928), PIP5K1A (125685809), PIP5K1B (125686983).
* 1-Phosphatidyl-D-myo-inositol 4,5-bisphosphate => D-myo-Inositol 1,4,5-trisphosphate + 1,2-Diacyl-sn-glycerol. 1-Phosphatidyl-D-myo-inositol 4,5-bisphosphate + H2O <=> D-myo-Inositol 1,4,5-trisphosphate + 1,2-Diacyl-sn-glycerol (R03435, EC 3.1.4.11). Catalysed by phosphatidylinositol phospholipase C, gamma-1: 125690472, PLCG1; phosphatidylinositol phospholipase C, delta: PLCD3, PLCD1, PLCD4; phosphatidylinositol phospholipase C, beta: PLCB4, PLCB1, PLCB2; phosphatidylinositol phospholipase C, gamma-2: PLCG2; phosphatidylinositol phospholipase C, epsilon: PLCE1; phosphatidylinositol phospholipase C, zeta: PLCZ1.
* D-myo-Inositol 1,4,5-trisphosphate => 1D-myo-Inositol 1,4-bisphosphate. D-myo-Inositol 1,4,5-trisphosphate + H2O <=> 1D-myo-Inositol 1,4-bisphosphate + Orthophosphate (R03394, EC 3.1.3.56). Catalysed by inositol polyphosphate 5-phosphatase INPP5A: INPP5A (125692874).
* 1D-myo-Inositol 1,4-bisphosphate => myo-Inositol 4-phosphate. 1D-myo-Inositol 1,3,4-trisphosphate + H2O <=> D-myo-Inositol 3,4-bisphosphate + Orthophosphate (R03427, EC 3.1.3.57). Catalysed by inositol polyphosphate 1-phosphatase: INPP1 (125685415).
* myo-Inositol 4-phosphate => myo-Inositol. myo-Inositol 4-phosphate + H2O <=> myo-Inositol + Orthophosphate (R01186, EC 3.1.3.25). Catalysed by myo-inositol-1(or 4)-monophosphatase: IMPA1, IMPA2.
* D-myo-Inositol 1,4,5-trisphosphate => 1D-myo-Inositol 1,3,4,5-tetrakisphosphate. ATP + D-myo-Inositol 1,4,5-trisphosphate <=> ADP + 1D-myo-Inositol 1,3,4,5-tetrakisphosphate (R03433, EC 2.7.1.127). Catalysed by 1D-myo-inositol-triphosphate 3-kinase: 125689525, ITPKA (125695496).
* 1D-myo-Inositol 1,3,4,5-tetrakisphosphate => 1D-myo-Inositol 1,3,4-trisphosphate. 1D-myo-Inositol 1,3,4,5-tetrakisphosphate + H2O <=> 1D-myo-Inositol 1,3,4-trisphosphate + Orthophosphate (R03430, EC 3.1.3.56). Catalysed by inositol polyphosphate 5-phosphatase INPP5A: INPP5A.
* 1D-myo-Inositol 1,3,4-trisphosphate => D-myo-Inositol 3,4-bisphosphate. 1D-myo-Inositol 1,4-bisphosphate + H2O <=> myo-Inositol 4-phosphate + Orthophosphate (R03393, EC 3.1.3.57). Catalysed by inositol polyphosphate 1-phosphatase: INPP1.
* 1D-myo-Inositol 1,3,4-trisphosphate => 1D-myo-Inositol 1,3,4,6-tetrakisphosphate. ATP + 1D-myo-Inositol 1,3,4-trisphosphate <=> ADP + 1D-myo-Inositol 1,3,4,6-tetrakisphosphate (R03429, EC 2.7.1.159). Catalysed by inositol-1,3,4-trisphosphate 5/6-kinase / inositol-tetrakisphosphate 1-kinase: ITPK1 (125695594).
* 1D-myo-Inositol 1,3,4,6-tetrakisphosphate => 1D-myo-Inositol 1,3,4,5,6-pentakisphosphate. ATP + 1D-myo-Inositol 1,3,4,6-tetrakisphosphate <=> ADP + 1D-myo-Inositol 1,3,4,5,6-pentakisphosphate (R03478, EC 2.7.1.140). Catalysed by inositol-polyphosphate multikinase: IPMK (125693311).
* 1D-myo-Inositol 1,3,4,5,6-pentakisphosphate => Phytic acid. Phytic acid + ADP <=> 1D-myo-Inositol 1,3,4,5,6-pentakisphosphate + ATP (R05202, EC 2.7.1.158). Catalysed by inositol-pentakisphosphate 2-kinase: IPPK (125698989).
* Phytic acid => 1-Diphosinositol pentakisphosphate. ATP + Phytic acid <=> ADP + 1-Diphosinositol pentakisphosphate (R05799, EC 2.7.4.24). Catalysed by inositol-hexakisphosphate/diphosphoinositol-pentakisphosphate 1-kinase: PPIP5K2 (125687281), PPIP5K1 (125697993).
* 1-Diphosinositol pentakisphosphate => 1D-myo-Inositol 1,5-bis(diphosphate) 2,3,4,6-tetrakisphosphate. ATP + 1-Diphosinositol pentakisphosphate <=> ADP + 1D-myo-Inositol 1,5-bis(diphosphate) 2,3,4,6-tetrakisphosphate (R10548, EC 2.7.4.21). Catalysed by inositol-hexakisphosphate 5-kinase: IP6K3 (125684035), IP6K1 (125698537), IP6K2 (125698750).
* Phytic acid => 5-PP-InsP5. ATP + Phytic acid <=> ADP + 5-PP-InsP5 (R09087, EC 2.7.4.21). Catalysed by inositol-hexakisphosphate 5-kinase: IP6K3, IP6K1, IP6K2.
* 5-PP-InsP5 => 1D-myo-Inositol 1,5-bis(diphosphate) 2,3,4,6-tetrakisphosphate. ATP + 5-PP-InsP5 <=> ADP + 1D-myo-Inositol 1,5-bis(diphosphate) 2,3,4,6-tetrakisphosphate (R08964, EC 2.7.4.24). Catalysed by inositol-hexakisphosphate/diphosphoinositol-pentakisphosphate 1-kinase: PPIP5K2, PPIP5K1.
* 1D-myo-Inositol 1,3,4-trisphosphate => D-myo-Inositol 1,3-bisphosphate. 1D-myo-Inositol 1,3,4-trisphosphate + H2O <=> D-myo-Inositol 1,3-bisphosphate + Orthophosphate (R10950, EC 3.1.3.66). Catalysed by inositol polyphosphate-4-phosphatase: INPP4B (125691581), INPP4A (125700576).
* D-myo-Inositol 1,3-bisphosphate => Inositol 1-phosphate. D-myo-Inositol 1,3-bisphosphate + H2O <=> Inositol 1-phosphate + Orthophosphate (R03330, EC 3.1.3.64). Catalysed by myotubularin: MTM1 (125699898).
* 1D-myo-Inositol 1,3,4,5-tetrakisphosphate => 1D-myo-Inositol 1,3,4,5,6-pentakisphosphate. ATP + 1D-myo-Inositol 1,3,4,5-tetrakisphosphate <=> ADP + 1D-myo-Inositol 1,3,4,5,6-pentakisphosphate (R10953, EC 2.7.1.151). Catalysed by inositol-polyphosphate multikinase: IPMK.
* D-myo-Inositol 1,4,5-trisphosphate => 1D-myo-Inositol 1,4,5,6-tetrakisphosphate. ATP + D-myo-Inositol 1,4,5-trisphosphate <=> ADP + 1D-myo-Inositol 1,4,5,6-tetrakisphosphate (R05800, EC 2.7.1.151). Catalysed by inositol-polyphosphate multikinase: IPMK.
* 1D-myo-Inositol 1,4,5,6-tetrakisphosphate => 1D-myo-Inositol 1,3,4,5,6-pentakisphosphate. ATP + 1D-myo-Inositol 1,4,5,6-tetrakisphosphate <=> ADP + 1D-myo-Inositol 1,3,4,5,6-pentakisphosphate (R05801, EC 2.7.1.151). Catalysed by inositol-polyphosphate multikinase: IPMK.
* 1-Phosphatidyl-D-myo-inositol 4,5-bisphosphate => 1-Phosphatidyl-1D-myo-inositol 4-phosphate. 1-Phosphatidyl-D-myo-inositol 4,5-bisphosphate + H2O <=> 1-Phosphatidyl-1D-myo-inositol 4-phosphate + Orthophosphate (R04404, EC 3.1.3.36). Catalysed by inositol polyphosphate 5-phosphatase INPP5B/F: OCRL (125699610), INPP5B (125703837); inositol polyphosphate 5-phosphatase INPP5E: INPP5E (125702465); synaptojanin: SYNJ1 (125688277), SYNJ2 (125688743).
* 1-Phosphatidyl-1D-myo-inositol 4-phosphate => 1-Phosphatidyl-1D-myo-inositol 3,4-bisphosphate. ATP + 1-Phosphatidyl-1D-myo-inositol 4-phosphate <=> ADP + 1-Phosphatidyl-1D-myo-inositol 3,4-bisphosphate (R05795, EC 2.7.1.154). Catalysed by phosphatidylinositol-4-phosphate 3-kinase: PIK3C2B (125684198), PIK3C2A (125694485), PIK3C2G (125697629); phosphoinositide-3-kinase regulatory subunit alpha/beta/delta: PIK3R2 (125685084), PIK3R1 (125686542), PIK3R3 (125694122).
* 1-Phosphatidyl-1D-myo-inositol 3,4-bisphosphate => 1-Phosphatidyl-1D-myo-inositol 3-phosphate. D-myo-Inositol 3,4-bisphosphate + H2O <=> 1D-myo-Inositol 3-phosphate + Orthophosphate (R04372, EC 3.1.3.66). Catalysed by inositol polyphosphate-4-phosphatase: INPP4B, INPP4A.
* 1-Phosphatidyl-1D-myo-inositol 3-phosphate => 1-Phosphatidyl-D-myo-inositol. 1-Phosphatidyl-1D-myo-inositol 3-phosphate + H2O <=> 1-Phosphatidyl-D-myo-inositol + Orthophosphate (R03363, EC 3.1.3.64, 3.1.3.67). Catalysed by myotubularin: MTM1; phosphatidylinositol-3,4,5-trisphosphate 3-phosphatase and dual-specificity protein phosphatase PTEN: PTEN (125692833).
* 1-Phosphatidyl-D-myo-inositol => 1-Phosphatidyl-1D-myo-inositol 3-phosphate. ATP + 1-Phosphatidyl-D-myo-inositol <=> ADP + 1-Phosphatidyl-1D-myo-inositol 3-phosphate (R03362, EC 2.7.1.137, 2.7.1.154). Catalysed by phosphatidylinositol 3-kinase: PIK3C3 (125687152); phosphatidylinositol-4-phosphate 3-kinase: PIK3C2B, PIK3C2A, PIK3C2G; phosphoinositide-3-kinase regulatory subunit alpha/beta/delta: PIK3R2, PIK3R1, PIK3R3.
* 1-Phosphatidyl-1D-myo-inositol 3-phosphate => 1-Phosphatidyl-1D-myo-inositol 3,5-bisphosphate. ATP + 1-Phosphatidyl-1D-myo-inositol 3-phosphate <=> ADP + 1-Phosphatidyl-1D-myo-inositol 3,5-bisphosphate (R05802, EC 2.7.1.150). Catalysed by 1-phosphatidylinositol-3-phosphate 5-kinase: PIKFYVE (125696758).
* 1-Phosphatidyl-1D-myo-inositol 3,5-bisphosphate => 1-Phosphatidyl-1D-myo-inositol 5-phosphate. 1-Phosphatidyl-1D-myo-inositol 3,5-bisphosphate + H2O <=> 1-Phosphatidyl-1D-myo-inositol 5-phosphate + Orthophosphate (R10928, EC 3.1.3.95). Catalysed by myotubularin: MTM1; myotubularin-related protein 1/2: MTMR2 (125689751), MTMR1 (125699897); myotubularin-related protein 3/4: MTMR3 (125701524), MTMR4 (125703070); myotubularin-related protein 6/7/8: MTMR6 (125688102), MTMR7 (125692638), MTMR8 (125699711); myotubularin-related protein 14: MTMR14 (125698595).
* 1-Phosphatidyl-1D-myo-inositol 5-phosphate => 1-Phosphatidyl-D-myo-inositol 4,5-bisphosphate. ATP + 1-Phosphatidyl-1D-myo-inositol 5-phosphate <=> ADP + 1-Phosphatidyl-D-myo-inositol 4,5-bisphosphate (R05803, EC 2.7.1.149). Catalysed by 1-phosphatidylinositol-5-phosphate 4-kinase: PIP4K2B (125684417), PIP4K2A (125695728).
* 1-Phosphatidyl-D-myo-inositol 4,5-bisphosphate => Phosphatidylinositol-3,4,5-trisphosphate. ATP + 1-Phosphatidyl-D-myo-inositol 4,5-bisphosphate <=> ADP + Phosphatidylinositol-3,4,5-trisphosphate (R04545, EC 2.7.1.153). Catalysed by phosphatidylinositol-4,5-bisphosphate 3-kinase catalytic subunit alpha/beta/delta: PIK3CA (125697457), PIK3CB (125697863), PIK3CD (125703469); phosphoinositide-3-kinase regulatory subunit alpha/beta/delta: PIK3R2, PIK3R1, PIK3R3.
* Phosphatidylinositol-3,4,5-trisphosphate => 1-Phosphatidyl-D-myo-inositol 4,5-bisphosphate. Phosphatidylinositol-3,4,5-trisphosphate + H2O <=> 1-Phosphatidyl-D-myo-inositol 4,5-bisphosphate + Orthophosphate (R04513, EC 3.1.3.67). Catalysed by phosphatidylinositol-3,4,5-trisphosphate 3-phosphatase and dual-specificity protein phosphatase PTEN: PTEN.
* 1-Phosphatidyl-D-myo-inositol 4,5-bisphosphate => 1-Phosphatidyl-1D-myo-inositol 5-phosphate. 1-Phosphatidyl-D-myo-inositol 4,5-bisphosphate + H2O <=> 1-Phosphatidyl-1D-myo-inositol 5-phosphate + Orthophosphate (R08981, EC 3.1.3.78). Catalysed by phosphatidylinositol-4,5-bisphosphate 4-phosphatase: PIP4P2 (125690873).
* Phosphatidylinositol-3,4,5-trisphosphate => 1-Phosphatidyl-1D-myo-inositol 3,4-bisphosphate. Phosphatidylinositol-3,4,5-trisphosphate + H2O <=> 1-Phosphatidyl-1D-myo-inositol 3,4-bisphosphate + Orthophosphate (R09827, EC 3.1.3.36, 3.1.3.86). Catalysed by inositol polyphosphate 5-phosphatase INPP5B/F: OCRL, INPP5B; phosphatidylinositol-3,4,5-trisphosphate 5-phosphatase 1: INPP5D (125697618); phosphatidylinositol-3,4,5-trisphosphate 5-phosphatase 2: 125699809, INPPL1 (125702722); inositol polyphosphate 5-phosphatase INPP5E: INPP5E; synaptojanin: SYNJ1, SYNJ2.
* 1-Phosphatidyl-1D-myo-inositol 3,4-bisphosphate => 1-Phosphatidyl-1D-myo-inositol 4-phosphate. 1-Phosphatidyl-1D-myo-inositol 3,4-bisphosphate + H2O <=> 1-Phosphatidyl-1D-myo-inositol 4-phosphate + Orthophosphate (R06875, EC 3.1.3.64). Catalysed by myotubularin: MTM1.
* 1-Phosphatidyl-1D-myo-inositol 4-phosphate => 1,2-Diacyl-sn-glycerol + 1D-myo-Inositol 1,4-bisphosphate. 1-Phosphatidyl-1D-myo-inositol 4-phosphate + H2O <=> 1D-myo-Inositol 1,4-bisphosphate + 1,2-Diacyl-sn-glycerol (R10952, EC 3.1.4.11). Catalysed by phosphatidylinositol phospholipase C, gamma-1: 125690472, PLCG1; phosphatidylinositol phospholipase C, delta: PLCD3, PLCD1, PLCD4; phosphatidylinositol phospholipase C, beta: PLCB4, PLCB1, PLCB2; phosphatidylinositol phospholipase C, gamma-2: PLCG2; phosphatidylinositol phospholipase C, epsilon: PLCE1; phosphatidylinositol phospholipase C, zeta: PLCZ1.
* 1-Phosphatidyl-1D-myo-inositol 4-phosphate => 1-Phosphatidyl-D-myo-inositol. 1-Phosphatidyl-1D-myo-inositol 4-phosphate + H2O <=> 1-Phosphatidyl-D-myo-inositol + Orthophosphate (R11680, EC 3.1.3.-). Catalysed by phosphatidylinositol 4-phosphatase: SACM1L (125695970); phosphatidylinositol 4-phosphatase: INPP5F (125692898).
* 1-Phosphatidyl-D-myo-inositol => 1-Phosphatidyl-1D-myo-inositol 5-phosphate. ATP + 1-Phosphatidyl-D-myo-inositol <=> ADP + 1-Phosphatidyl-1D-myo-inositol 5-phosphate (R10951, EC 2.7.1.150). Catalysed by 1-phosphatidylinositol-3-phosphate 5-kinase: PIKFYVE.

Other genes on the map:
* ITPR3 (125684288): inositol 1,4,5-trisphosphate receptor type 3 isoform X1 [K04960]
* ITPR2 (125688029): inositol 1,4,5-trisphosphate receptor type 2 isoform X1 [K04959]
* 125688231: calmodulin, striated muscle [K02183]
* CALM2 (125689139): calmodulin-2 [K02183]
* BPNT2 (125691041): Golgi-resident adenosine 3',5'-bisphosphate 3'-phosphatase [K15759; EC 3.1.3.7]
* CALM1 (125694720): calmodulin-1 [K02183]
* CALML4 (125698103): calmodulin-like protein 4 isoform X1 [K02183]
* ITPR1 (125698895): inositol 1,4,5-trisphosphate receptor type 1 [K04958]
* PRKCB (125700557): protein kinase C beta type isoform X1 [K19662; EC 2.7.11.13]
* PRKCA (125702349): protein kinase C alpha type isoform X1 [K02677; EC 2.7.11.13]

Compounds on the reference map, across all species:
Calcium cation; myo-Inositol; CDP-diacylglycerol; Phosphatidate; 1,2-Diacyl-sn-glycerol; Inositol 1-phosphate; 1-Phosphatidyl-D-myo-inositol; Phytic acid; 1D-myo-Inositol 1,4-bisphosphate; 1D-myo-Inositol 1,3,4-trisphosphate; D-myo-Inositol 1,4,5-trisphosphate; 1D-myo-Inositol 1,3,4,5-tetrakisphosphate; 1-Phosphatidyl-1D-myo-inositol 4-phosphate; 1D-myo-Inositol 1,3,4,5,6-pentakisphosphate; myo-Inositol 4-phosphate; 1D-myo-Inositol 3-phosphate; D-myo-Inositol 1,3-bisphosphate; D-myo-Inositol 3,4-bisphosphate; 1D-myo-Inositol 1,3,4,6-tetrakisphosphate; 1-Phosphatidyl-1D-myo-inositol 3-phosphate; 1-Phosphatidyl-D-myo-inositol 4,5-bisphosphate; Phosphatidylinositol-3,4,5-trisphosphate; 1-Diphosinositol pentakisphosphate; 5-PP-InsP5; 1-Phosphatidyl-1D-myo-inositol 3,4-bisphosphate; 1D-myo-Inositol 1,4,5,6-tetrakisphosphate; 1-Phosphatidyl-1D-myo-inositol 3,5-bisphosphate; 1-Phosphatidyl-1D-myo-inositol 5-phosphate; 1D-myo-Inositol 1,5-bis(diphosphate) 2,3,4,6-tetrakisphosphate

Name of this pathway: Phosphatidylinositol signaling system - Lagopus muta (rock ptarmigan)
KEGG pathway lmut04070
Class: Environmental Information Processing > Signal transduction

Related pathways:
* Calcium signaling pathway; Endocytosis; Focal adhesion
